RNA degradation - Zoogloeaceae bacteirum Par-f-2
KEGG pathway zpa03018
Organism: Zoogloeaceae bacteirum Par-f-2 (Prokaryotes > Bacteria > Betaproteobacteria > unclassified Zoogloeaceae)
The steps and any description are KEGG's general ones. This genome's genes are matched to them by orthology.
Class: Genetic Information Processing > Folding, sorting and degradation

Genes:
* C3497_03080: RNA pyrophosphohydrolase [K08311; EC 3.6.1.-]
* C3497_05415: ribonuclease E/G [K08300; EC 3.1.26.12]
* C3497_07495: phosphopyruvate hydratase [K01689; EC 4.2.1.11]
* pnp (C3497_05280): polyribonucleotide nucleotidyltransferase [K00962; EC 2.7.7.8]
* C3497_04850: DEAD/DEAH box helicase [K11927; EC 5.6.2.7]
* C3497_06495: ATP-dependent RNA helicase [K05592; EC 5.6.2.7]
* recQ (C3497_10600): DNA helicase RecQ [K03654; EC 5.6.2.4]
* rho (C3497_04000): transcription termination factor Rho [K03628]
* C3497_04170: molecular chaperone DnaK [K04043]
* groL (C3497_03020): chaperonin GroEL [K04077; EC 5.6.1.7]
* groL (C3497_00775): chaperonin GroEL [K04077; EC 5.6.1.7]
* C3497_02810: RNA chaperone Hfq [K03666]
* ppk1 (C3497_06565): polyphosphate kinase 1 [K00937; EC 2.7.4.1]
* C3497_05745: polynucleotide adenylyltransferase PcnB [K00970; EC 2.7.7.19]
